EMBL GEMs Pectobacterium carotovorum subsp carotovorum PC1: Pyruvate metabolism
Organism: Pectobacterium carotovorum subsp carotovorum PC1
13 reactions and 19 genes.
The model file names no subsystems; reactions are grouped by the subsystem or pathway that their identifiers have in BiGG, VMH, KEGG or MetaCyc, so a group may be only a fragment of its pathway.

1. Acetate kinase, EC 2.7.2.15
   Acetate + ATP <-> Acetyl phosphate + ADP  (cytosol)
   Genes: WP_015840078.1 or WP_015840972.1

2. Phosphotransacetylase, EC 2.3.1.8
   Acetyl-CoA + Phosphate <-> Acetyl phosphate + CoA  (cytosol)
   Genes: WP_015840973.1

3. Acetyl-CoA synthetase, EC 6.2.1.1
   Acetate + ATP + CoA -> Acetyl-CoA + AMP + Diphosphate  (cytosol)
   Genes: WP_012773385.1

4. Acetaldehyde dehydrogenase (acetylating), EC 1.2.1.10
   Acetaldehyde + CoA + NAD+ <-> Acetyl-CoA + H+ + NADH  (cytosol)
   Genes: WP_015840217.1

5. Acetaldehyde dehydrogenase
   Acetyl-CoA + 2 H+ + 2 NADH -> CoA + Ethanol + 2 NAD+  (cytosol)
   Genes: WP_015840217.1

6. Alcohol dehydrogenase (ethanol), EC 1.1.1.71
   Ethanol + NAD+ <-> Acetaldehyde + H+ + NADH  (cytosol)
   Genes: WP_012773146.1 or WP_015839927.1 or WP_015840217.1 or WP_015841162.1

7. Alcohol dehydrogenase  reverse rxn  acetaldehyde   ethanol, EC 1.1.1.71
   Acetaldehyde + H+ + NADH -> Ethanol + NAD+  (cytosol)
   Genes: WP_015841162.1

8. (S)-Malate:(acceptor) oxidoreductase, EC 1.1.5.4
   FAD + L-Malate -> FADH2 + Oxaloacetate  (cytosol)
   Genes: WP_015841015.1

9. Oxaloacetate decarboxylase, EC 4.1.1.3
   H+ + Oxaloacetate -> CO2 + Pyruvate  (cytosol)
   Genes: WP_015840077.1

10. D-lactate dehydrogenase, EC 1.1.1.28
   D-Lactate + NAD+ <-> H+ + NADH + Pyruvate  (cytosol)
   Genes: WP_015840518.1

11. Pyruvate formate lyase, EC 2.3.1.54
   CoA + Pyruvate -> Acetyl-CoA + Formate  (cytosol)
   Genes: WP_015841252.1 or (WP_015839981.1 and WP_015839982.1) or (WP_015839981.1 and WP_015841252.1) or (WP_015841679.1 and WP_015841680.1) or (WP_015839981.1 and WP_015839982.1 and WP_015841252.1)

12. Pyruvate flavodoxin oxidoreductase, EC 1.2.7.-, 1.2.7.1
   CoA + H+ + Pyruvate + Flavodoxin (oxidized) - obsolete -> Acetyl-CoA + CO2 + Flavodoxin (reduced) - obsolete  (cytosol)
   Genes: (WP_012773344.1 and WP_012773398.1) or (WP_012773398.1 and WP_015839487.1)

13. Pyruvate synthase
   CoA + 2 Flavodoxin semi oxidized + Pyruvate -> Acetyl-CoA + CO2 + 2 Flavodoxin reduced + H+  (cytosol)
   Genes: (WP_012773344.1 and WP_012773398.1) or (WP_012773398.1 and WP_015839487.1)

Genes: WP_015840217.1, WP_015840078.1, WP_015840972.1, WP_012773385.1, WP_015841162.1, WP_012773146.1, WP_015839927.1, WP_015841015.1, WP_015840518.1, WP_015840077.1, WP_015841252.1, WP_015839981.1, WP_015839982.1, WP_015841679.1, WP_015841680.1, WP_012773344.1, WP_012773398.1, WP_015839487.1, WP_015840973.1